Pathway: Purine metabolism - Spirosoma oryzicola
KEGG pathway soq00230
Organism: Spirosoma oryzicola (Prokaryotes > Bacteria > Bacteroidota > Spirosoma)
Projected from a reference pathway through KEGG orthologs, so not all of it need apply to this organism.
Class: Metabolism > Nucleotide metabolism

## De novo purine biosynthesis, PRPP + glutamine => IMP (module M00048, complete in this genome)
Step 1: 5-Phospho-alpha-D-ribose 1-diphosphate + L-Glutamine => 5-Phosphoribosylamine. 5-Phosphoribosylamine + Diphosphate + L-Glutamate <=> L-Glutamine + 5-Phospho-alpha-D-ribose 1-diphosphate + H2O (R01072, EC 2.4.2.14). Catalysed by amidophosphoribosyltransferase: LQ777_17255.
Step 2: 5-Phosphoribosylamine => 5'-Phosphoribosylglycinamide. ATP + 5-Phosphoribosylamine + Glycine <=> ADP + Orthophosphate + 5'-Phosphoribosylglycinamide (R04144, EC 6.3.4.13). Catalysed by phosphoribosylamine---glycine ligase: purD (LQ777_23430).
Step 3: 5'-Phosphoribosylglycinamide => 5'-Phosphoribosyl-N-formylglycinamide. 10-Formyltetrahydrofolate + 5'-Phosphoribosylglycinamide <=> Tetrahydrofolate + 5'-Phosphoribosyl-N-formylglycinamide (R04325, EC 2.1.2.2). Catalysed by phosphoribosylglycinamide formyltransferase 1: purN (LQ777_21495).
Step 4: 5'-Phosphoribosyl-N-formylglycinamide => 2-(Formamido)-N1-(5'-phosphoribosyl)acetamidine. ATP + 5'-Phosphoribosyl-N-formylglycinamide + L-Glutamine + H2O <=> ADP + Orthophosphate + 2-(Formamido)-N1-(5'-phosphoribosyl)acetamidine + L-Glutamate (R04463, EC 6.3.5.3). Catalysed by phosphoribosylformylglycinamidine synthase subunit PurS: purS (LQ777_19425); phosphoribosylformylglycinamidine synthase subunit PurQ / glutaminase: purQ (LQ777_06870); phosphoribosylformylglycinamidine synthase subunit PurL: purL (LQ777_18865).
Step 5: 2-(Formamido)-N1-(5'-phosphoribosyl)acetamidine => Aminoimidazole ribotide. ATP + 2-(Formamido)-N1-(5'-phosphoribosyl)acetamidine <=> ADP + Orthophosphate + Aminoimidazole ribotide (R04208, EC 6.3.3.1). Catalysed by phosphoribosylformylglycinamidine cyclo-ligase: LQ777_22700.
Step 6: Aminoimidazole ribotide => 5-Carboxyamino-1-(5-phospho-D-ribosyl)imidazole. ATP + Aminoimidazole ribotide + HCO3- <=> ADP + Orthophosphate + 5-Carboxyamino-1-(5-phospho-D-ribosyl)imidazole (R07404, EC 6.3.4.18). Catalysed by 5-(carboxyamino)imidazole ribonucleotide synthase: LQ777_18515.
Step 7: 5-Carboxyamino-1-(5-phospho-D-ribosyl)imidazole <=> 1-(5-Phospho-D-ribosyl)-5-amino-4-imidazolecarboxylate (R07405, EC 5.4.99.18). Catalysed by 5-(carboxyamino)imidazole ribonucleotide mutase: purE (LQ777_22720).
Step 8: 1-(5-Phospho-D-ribosyl)-5-amino-4-imidazolecarboxylate <=> 1-(5'-Phosphoribosyl)-5-amino-4-(N-succinocarboxamide)-imidazole. ATP + 1-(5-Phospho-D-ribosyl)-5-amino-4-imidazolecarboxylate + L-Aspartate <=> ADP + Orthophosphate + 1-(5'-Phosphoribosyl)-5-amino-4-(N-succinocarboxamide)-imidazole (R04591, EC 6.3.2.6). Catalysed by phosphoribosylaminoimidazole-succinocarboxamide synthase: LQ777_05350.
Step 9: 1-(5'-Phosphoribosyl)-5-amino-4-(N-succinocarboxamide)-imidazole <=> 1-(5'-Phosphoribosyl)-5-amino-4-imidazolecarboxamide. 1-(5'-Phosphoribosyl)-5-amino-4-(N-succinocarboxamide)-imidazole <=> Fumarate + 1-(5'-Phosphoribosyl)-5-amino-4-imidazolecarboxamide (R04559, EC 4.3.2.2). Catalysed by adenylosuccinate lyase: purB (LQ777_23475).
Step 10: 1-(5'-Phosphoribosyl)-5-amino-4-imidazolecarboxamide => 1-(5'-Phosphoribosyl)-5-formamido-4-imidazolecarboxamide. 10-Formyltetrahydrofolate + 1-(5'-Phosphoribosyl)-5-amino-4-imidazolecarboxamide <=> Tetrahydrofolate + 1-(5'-Phosphoribosyl)-5-formamido-4-imidazolecarboxamide (R04560, EC 2.1.2.3). Catalysed by phosphoribosylaminoimidazolecarboxamide formyltransferase / IMP cyclohydrolase: purH (LQ777_00450).
Step 11: 1-(5'-Phosphoribosyl)-5-formamido-4-imidazolecarboxamide <=> IMP. IMP + H2O <=> 1-(5'-Phosphoribosyl)-5-formamido-4-imidazolecarboxamide (R01127, EC 3.5.4.10). Catalysed by phosphoribosylaminoimidazolecarboxamide formyltransferase / IMP cyclohydrolase: purH.

## Adenine ribonucleotide degradation, AMP => Urate (module M00958, complete in this genome)
Step 1: AMP => IMP. Reaction R00181. No gene is listed for this step.
Step 2: IMP => Inosine. IMP + H2O <=> Inosine + Orthophosphate (R01126, EC 3.1.3.5). Catalysed by 5'-nucleotidase: LQ777_06875; 5'/3'-nucleotidase: surE (LQ777_11770).
Step 3: From the substrate of step 1: AMP => Adenosine. AMP + H2O <=> Adenosine + Orthophosphate (R00183, EC 3.1.3.5). Catalysed by 5'-nucleotidase: LQ777_06875; 5'/3'-nucleotidase: surE.
Step 4: Adenosine => Inosine. Adenosine + H2O <=> Inosine + Ammonia (R01560, EC 3.5.4.4). Catalysed by purine-nucleoside/S-methyl-5'-thioadenosine phosphorylase / adenosine deaminase: pgeF (LQ777_20390).
Step 5: Inosine <=> Hypoxanthine. Inosine + Orthophosphate <=> Hypoxanthine + alpha-D-Ribose 1-phosphate (R01863, EC 2.4.2.1). Catalysed by purine-nucleoside/S-methyl-5'-thioadenosine phosphorylase / adenosine deaminase: pgeF.
Step 6: Hypoxanthine => Xanthine. Hypoxanthine + NAD+ + H2O <=> Xanthine + NADH + H+ (R01768, EC 1.17.1.4). Catalysed by xanthine dehydrogenase YagR molybdenum-binding subunit: LQ777_11390, LQ777_24205, LQ777_26850; xanthine dehydrogenase YagS FAD-binding subunit: LQ777_11385, LQ777_24210, LQ777_26855; xanthine dehydrogenase YagT iron-sulfur-binding subunit: LQ777_11380, LQ777_24215, LQ777_26860.
Step 7: Xanthine => Urate. Xanthine + NAD+ + H2O <=> Urate + NADH + H+ (R02103, EC 1.17.1.4). Catalysed by xanthine dehydrogenase YagR molybdenum-binding subunit: LQ777_11390, LQ777_24205, LQ777_26850; xanthine dehydrogenase YagS FAD-binding subunit: LQ777_11385, LQ777_24210, LQ777_26855; xanthine dehydrogenase YagT iron-sulfur-binding subunit: LQ777_11380, LQ777_24215, LQ777_26860.

## Guanine ribonucleotide biosynthesis, IMP => GDP,GTP (module M00050, complete in this genome)
Step 1: IMP => Xanthosine 5'-phosphate. IMP + NAD+ + H2O <=> Xanthosine 5'-phosphate + NADH + H+ (R01130, EC 1.1.1.205). Catalysed by IMP dehydrogenase: guaB (LQ777_05085).
Step 2: Xanthosine 5'-phosphate => GMP. ATP + Xanthosine 5'-phosphate + Ammonia <=> AMP + Diphosphate + GMP (R01230, EC 6.3.5.2). Catalysed by GMP synthase (glutamine-hydrolysing): guaA (LQ777_05220). Alternatively: ATP + Xanthosine 5'-phosphate + L-Glutamine + H2O <=> AMP + Diphosphate + GMP + L-Glutamate (R01231, EC 6.3.5.2). Catalysed by GMP synthase (glutamine-hydrolysing): guaA.
Step 3: GMP <=> GDP. ATP + GMP <=> ADP + GDP (R00332, EC 2.7.4.8). Catalysed by guanylate kinase: gmk (LQ777_00225).
Step 4: GDP <=> GTP. ATP + GDP <=> ADP + GTP (R00330, EC 2.7.4.6). Catalysed by nucleoside-diphosphate kinase: LQ777_22655.

## Adenine ribonucleotide biosynthesis, IMP => ADP,ATP (module M00049, complete in this genome)
Step 1: IMP => N6-(1,2-Dicarboxyethyl)-AMP. GTP + IMP + L-Aspartate <=> GDP + Orthophosphate + N6-(1,2-Dicarboxyethyl)-AMP (R01135, EC 6.3.4.4). Catalysed by adenylosuccinate synthase: LQ777_12305.
Step 2: N6-(1,2-Dicarboxyethyl)-AMP => AMP. N6-(1,2-Dicarboxyethyl)-AMP <=> Fumarate + AMP (R01083, EC 4.3.2.2). Catalysed by adenylosuccinate lyase: purB.
Step 3: AMP <=> ADP. ATP + AMP <=> 2 ADP (R00127, EC 2.7.4.3). Catalysed by adenylate kinase: LQ777_22275.
Step 4: ADP <=> ATP. ATP + NDP <=> ADP + Nucleoside triphosphate (R00331, EC 2.7.4.6). Catalysed by nucleoside-diphosphate kinase: LQ777_22655.

## Deoxyribonucleotide biosynthesis, ADP/GDP/CDP/UDP => dATP/dGTP/dCTP/dUTP (module M00053, complete in this genome)
Step 1: ADP => dADP. dADP + Thioredoxin disulfide + H2O <=> Thioredoxin + ADP (R02017, EC 1.17.4.1). Catalysed by ribonucleoside-diphosphate reductase alpha chain: LQ777_17475; ribonucleoside-diphosphate reductase beta chain: LQ777_02765.
Step 2: dADP <=> dATP. ATP + dADP <=> ADP + dATP (R01137, EC 2.7.4.6). Catalysed by nucleoside-diphosphate kinase: LQ777_22655.
Step 3: New starting compound: GDP => dGDP. dGDP + Thioredoxin disulfide + H2O <=> GDP + Thioredoxin (R02019, EC 1.17.4.1). Catalysed by ribonucleoside-diphosphate reductase alpha chain: LQ777_17475; ribonucleoside-diphosphate reductase beta chain: LQ777_02765.
Step 4: dGDP <=> dGTP. ATP + dGDP <=> ADP + dGTP (R01857, EC 2.7.4.6). Catalysed by nucleoside-diphosphate kinase: LQ777_22655.
Step 5: New starting compound: CDP => dCDP. dCDP + Thioredoxin disulfide + H2O <=> Thioredoxin + CDP (R02024, EC 1.17.4.1). Catalysed by ribonucleoside-diphosphate reductase alpha chain: LQ777_17475; ribonucleoside-diphosphate reductase beta chain: LQ777_02765.
Step 6: dCDP => dCTP. ATP + dCDP <=> ADP + dCTP (R02326, EC 2.7.4.6). Catalysed by nucleoside-diphosphate kinase: LQ777_22655.
Step 7: New starting compound: UDP => dUDP. dUDP + Thioredoxin disulfide + H2O <=> Thioredoxin + UDP (R02018, EC 1.17.4.1). Catalysed by ribonucleoside-diphosphate reductase alpha chain: LQ777_17475; ribonucleoside-diphosphate reductase beta chain: LQ777_02765.
Step 8: dUDP => dUTP. ATP + dUDP <=> ADP + dUTP (R02331, EC 2.7.4.6). Catalysed by nucleoside-diphosphate kinase: LQ777_22655.

## Guanine ribonucleotide degradation, GMP => Urate (module M00959, complete in this genome)
Step 1: GMP => Guanosine. GMP + H2O <=> Guanosine + Orthophosphate (R01227, EC 3.1.3.5). Catalysed by 5'-nucleotidase: LQ777_06875; 5'/3'-nucleotidase: surE.
Step 2: Guanosine <=> Guanine. Guanosine + Orthophosphate <=> Guanine + alpha-D-Ribose 1-phosphate (R02147, EC 2.4.2.1). Catalysed by purine-nucleoside/S-methyl-5'-thioadenosine phosphorylase / adenosine deaminase: pgeF.
Step 3: Guanine => Xanthine. Guanine + H2O <=> Xanthine + Ammonia (R01676, EC 3.5.4.3). Catalysed by guanine deaminase: LQ777_05960.
Step 4: Xanthine => Urate. Reaction R02103 (LQ777_11390, LQ777_24205, LQ777_26850, LQ777_11385, LQ777_24210, LQ777_26855, LQ777_11380, LQ777_24215, LQ777_26860), as in step 7 of module M00958.

## Further reactions
  D-Ribose 5-phosphate => 5-Phospho-alpha-D-ribose 1-diphosphate. ATP + D-Ribose 5-phosphate <=> AMP + 5-Phospho-alpha-D-ribose 1-diphosphate (R01049, EC 2.7.6.1). Catalysed by ribose-phosphate pyrophosphokinase: LQ777_08050.
  AMP => Adenine. AMP + H2O <=> Adenine + D-Ribose 5-phosphate (R00182, EC 3.2.2.4). Catalysed by AMP nucleosidase: LQ777_07370.
  Adenine => Hypoxanthine. Adenine + H2O <=> Hypoxanthine + Ammonia (R01244, EC 3.5.4.2). Catalysed by adenine deaminase: ade (LQ777_07080).
  Hypoxanthine => IMP. IMP + Diphosphate <=> Hypoxanthine + 5-Phospho-alpha-D-ribose 1-diphosphate (R01132, EC 2.4.2.8). Catalysed by hypoxanthine phosphoribosyltransferase: hpt (LQ777_01110).
  Deoxyadenosine => dAMP. ATP + Deoxyadenosine <=> ADP + dAMP (R02089, EC 2.7.1.76). Catalysed by deoxyadenosine/deoxycytidine kinase: LQ777_11790.
  dAMP <=> dADP. ATP + dAMP <=> ADP + dADP (R01547, EC 2.7.4.3). Catalysed by adenylate kinase: LQ777_22275.
  dAMP <=> Deoxyadenosine. dAMP + H2O <=> Deoxyadenosine + Orthophosphate (R02088, EC 3.1.3.5). Catalysed by 5'-nucleotidase: LQ777_06875; 5'/3'-nucleotidase: surE.
  Adenosine <=> Adenine. Adenosine + Orthophosphate <=> Adenine + alpha-D-Ribose 1-phosphate (R01561, EC 2.4.2.1). Catalysed by purine-nucleoside/S-methyl-5'-thioadenosine phosphorylase / adenosine deaminase: pgeF.
  Xanthine => Xanthosine 5'-phosphate. Xanthosine 5'-phosphate + Diphosphate <=> Xanthine + 5-Phospho-alpha-D-ribose 1-diphosphate (R02142, EC 2.4.2.8). Catalysed by hypoxanthine phosphoribosyltransferase: hpt.
  Xanthosine 5'-phosphate => Xanthosine. Xanthosine 5'-phosphate + H2O <=> Xanthosine + Orthophosphate (R02719, EC 3.1.3.5). Catalysed by 5'-nucleotidase: LQ777_06875; 5'/3'-nucleotidase: surE.
  ATP => 3',5'-Cyclic AMP. ATP <=> 3',5'-Cyclic AMP + Diphosphate (R00089, EC 4.6.1.1). Catalysed by adenylate cyclase: LQ777_21370.
  3',5'-Cyclic AMP => AMP. 3',5'-Cyclic AMP + H2O <=> AMP (R00191, EC 3.1.4.53). Catalysed by 3',5'-cyclic-AMP phosphodiesterase: LQ777_05105.
  Guanine => GMP. GMP + Diphosphate <=> Guanine + 5-Phospho-alpha-D-ribose 1-diphosphate (R01229, EC 2.4.2.8). Catalysed by hypoxanthine phosphoribosyltransferase: hpt.
  dGTP => dGMP. dGTP + H2O <=> dGMP + Diphosphate (R01855, EC 3.6.1.-). Catalysed by XTP/dITP diphosphohydrolase: rdgB (LQ777_22670).
  dGMP <=> Deoxyguanosine. dGMP + H2O <=> Deoxyguanosine + Orthophosphate (R01968, EC 3.1.3.5). Catalysed by 5'-nucleotidase: LQ777_06875; 5'/3'-nucleotidase: surE.
  dGMP <=> dGDP. ATP + dGMP <=> ADP + dGDP (R02090, EC 2.7.4.8). Catalysed by guanylate kinase: gmk.
  N6-Succino-2-amino-2'-deoxyadenylate => dZMP. N6-Succino-2-amino-2'-deoxyadenylate <=> dZMP + Fumarate (R12851, EC 4.3.2.2). Catalysed by adenylosuccinate lyase: purB.
  dZMP => dZDP. dZMP + ATP <=> dZDP + ADP (R12852, EC 2.7.4.8). Catalysed by guanylate kinase: gmk.
  dZDP => dZTP. dZDP + ATP <=> dZTP + ADP (R12853, EC 2.7.4.6). Catalysed by nucleoside-diphosphate kinase: LQ777_22655.
  GTP => Guanosine 3'-diphosphate 5'-triphosphate. ATP + GTP <=> AMP + Guanosine 3'-diphosphate 5'-triphosphate (R00429, EC 2.7.6.5). Catalysed by GTP diphosphokinase / guanosine-3',5'-bis(diphosphate) 3'-diphosphatase: LQ777_12315.
  Guanosine 3'-diphosphate 5'-triphosphate <=> Guanosine 3',5'-bis(diphosphate). Guanosine 3'-diphosphate 5'-triphosphate + H2O <=> Guanosine 3',5'-bis(diphosphate) + Orthophosphate (R03409, EC 3.6.1.11, 3.6.1.40). Catalysed by exopolyphosphatase / guanosine-5'-triphosphate,3'-diphosphate pyrophosphatase: LQ777_06165, LQ777_20655.
  Guanosine 3',5'-bis(diphosphate) <=> GDP. Guanosine 3',5'-bis(diphosphate) + H2O <=> GDP + Diphosphate (R00336, EC 3.1.7.2). Catalysed by GTP diphosphokinase / guanosine-3',5'-bis(diphosphate) 3'-diphosphatase: LQ777_12315.
  GTP => 3',5'-Cyclic GMP. GTP <=> 3',5'-Cyclic GMP + Diphosphate (R00434, EC 4.6.1.1). Catalysed by adenylate cyclase: LQ777_21370.
  IDP <=> ITP. ATP + IDP <=> ADP + ITP (R00722, EC 2.7.4.6). Catalysed by nucleoside-diphosphate kinase: LQ777_22655.
  ITP => IMP. ITP + H2O <=> IMP + Diphosphate (R00720, EC 3.6.1.66). Catalysed by XTP/dITP diphosphohydrolase: rdgB.
  ADP-ribose => alpha-D-Ribose 1-phosphate. ADP-ribose + H2O <=> alpha-D-Ribose 1-phosphate + AMP (R01885, EC 3.6.1.21). Catalysed by ADP-sugar diphosphatase: LQ777_01560.
  alpha-D-Ribose 1-phosphate <=> D-Ribose 5-phosphate (R01057, EC 5.4.2.2). Catalysed by phosphoglucomutase: LQ777_04085.
  XTP => Xanthosine 5'-phosphate. XTP + H2O <=> Xanthosine 5'-phosphate + Diphosphate (R02720, EC 3.6.1.66). Catalysed by XTP/dITP diphosphohydrolase: rdgB.
  dIDP <=> dITP. ATP + dIDP <=> ADP + dITP (R03530, EC 2.7.4.6). Catalysed by nucleoside-diphosphate kinase: LQ777_22655.
  dITP => 2'-Deoxyinosine 5'-phosphate. dITP + H2O <=> 2'-Deoxyinosine 5'-phosphate + Diphosphate (R03531, EC 3.6.1.66). Catalysed by XTP/dITP diphosphohydrolase: rdgB.
  3'-AMP => Adenosine. 3'-AMP + H2O <=> Adenosine + Orthophosphate (R01562, EC 3.1.3.6). Catalysed by 5'/3'-nucleotidase: surE.
  Guanosine 3'-phosphate => Guanosine. Guanosine 3'-phosphate + H2O <=> Guanosine + Orthophosphate (R02148, EC 3.1.3.6). Catalysed by 5'/3'-nucleotidase: surE.
  Sulfate => Adenylyl sulfate. ATP + Sulfate <=> Diphosphate + Adenylyl sulfate (R00529, EC 2.7.7.4). Catalysed by sulfate adenylyltransferase subunit 1: LQ777_09475; sulfate adenylyltransferase subunit 2: cysD (LQ777_09480).

## Modules complete in this genome
  De novo purine biosynthesis, PRPP + glutamine => IMP (M00048)
  Adenine ribonucleotide biosynthesis, IMP => ADP,ATP (M00049)
  Guanine ribonucleotide biosynthesis, IMP => GDP,GTP (M00050)
  Deoxyribonucleotide biosynthesis, ADP/GDP/CDP/UDP => dATP/dGTP/dCTP/dUTP (M00053)
  PRPP biosynthesis, ribose-5P => PRPP (M00005)
  Guanine ribonucleotide degradation, GMP => Urate (M00959)
  Adenine ribonucleotide degradation, AMP => Urate (M00958)
